Carnitine biosynthesis in Colletotrichum asianum

Class: Amine and polyamine biosynthesis. Proteins placed by automatic annotation (unreviewed entries).

Member: trimethyllysine dioxygenase (EC 1.14.11.8). Genes: GQ607_002317 (A0A8H3WTE5)
  N(6),N(6),N(6)-trimethyl-L-lysine + 2-oxoglutarate + O2 = (3S)-3-hydroxy-N(6),N(6),N(6)-trimethyl-L-lysine + succinate + CO2 [RHEA:14181]
